One subsystem of Path2Models BMID000000140689, a genome-scale metabolic model of Uncultured termite group 1 bacterium phylotype Rs-D17: 2 reactions and 2 genes.
The model assigns no subsystems; reactions are grouped by the KEGG pathway of their KEGG reaction, so a group may be only a fragment of its pathway. Arrows are two-way because the pipeline did not curate directions.

- beta-D-glucose 6-phosphate(2-) ⇌ 1D-myo-inositol 3-phosphate(2-) in the intracellular. 1D-myo-inositol-3-phosphate lyase (isomerizing) (EC 5.5.1.4), no gene assigned. KEGG R07324.
- H2O + 1D-myo-inositol 3-phosphate(2-) ⇌ myo-inositol + phosphate in the intracellular. 1D-myo-Inositol 3-phosphate phosphohydrolase (EC 3.1.3.25), encoded by TGRD_668 or MetaCyc_GJAD_712_MONOMER. KEGG R01187.

Subsystem: Streptomycin biosynthesis